Carbohydrate-active enzymes of one genome, by CAZy family (locus or protein name [GenBank protein]).
Glycoside Hydrolases (GH) in 37 proteins; GlycosylTransferases (GT) in 20 proteins; Polysaccharide Lyases (PL) in 1 proteins; Carbohydrate-Binding Modules (CBM) in 3 proteins

GH3 (3): U5G49_006159 [WRW39117.1]; U5G49_005456 [WRW38438.1]; U5G49_004963 [WRW39620.1]
GH4 (3): U5G49_005115 [WRW39765.1]; U5G49_005568 [WRW38546.1]; U5G49_005110 [WRW39760.1]
GH13 (2): U5G49_005850 (TreS) [WRW38824.1]; U5G49_005277 (TreY) [WRW39920.1]
GH20 (1): U5G49_004886 [WRW39543.1]
GH26 (1): U5G49_006827 [WRW38076.1]
GH28 (1): U5G49_005868 [WRW38842.1]
GH29 (2): U5G49_005878 [WRW38852.1]; U5G49_006642 [WRW37897.1]
GH32 (1): U5G49_006833 [WRW38082.1]
GH33 (1): U5G49_006714 [WRW37969.1]
GH38 (1): U5G49_005452 [WRW38434.1]
GH39 (1): U5G49_006634 [WRW37889.1]
GH51 (1): U5G49_005063 [WRW39719.1]
GH63 (1): U5G49_005558 [WRW38536.1]
GH77 (1): U5G49_005837 (MalQ) [WRW38811.1]
GH78 (1): U5G49_006655 [WRW37910.1]
GH88 (1): U5G49_005892 [WRW38866.1]
GH94 (1): U5G49_004877 [WRW39534.1]
GH105 (1): U5G49_005869 [WRW38843.1]
GH106 (1): U5G49_006167 [WRW39125.1]
GH127 (1): U5G49_006649 [WRW37904.1]
GH141 (1): U5G49_006788 [WRW38041.1]
GH154 (1): U5G49_005896 [WRW38870.1]
GHnc (3): U5G49_006973 [WRW38216.1]; U5G49_005340 [WRW38328.1]; U5G49_006974 [WRW38217.1]
GHnc+GH13 (1): U5G49_005851 [WRW38825.1]
GT1 (2): U5G49_005248 [WRW39891.1]; U5G49_005250 [WRW39893.1]
GT2 (4): U5G49_006977 [WRW38220.1]; U5G49_006826 [WRW38075.1]; U5G49_006790 [WRW38043.1]; U5G49_006783 [WRW38036.1]
GT4 (6): U5G49_005344 (GlF) [WRW38332.1]; U5G49_005226 [WRW39869.1]; U5G49_006791 [WRW38044.1]; U5G49_006792 [WRW38045.1]; U5G49_005249 [WRW39892.1]; U5G49_005345 [WRW38333.1]
GT4+GH1 (1): U5G49_005346 [WRW38334.1]
GT8 (1): U5G49_006784 [WRW38037.1]
GT20 (1): U5G49_006808 (OtsA) [WRW38060.1]
GT26 (1): U5G49_006787 [WRW38040.1]
GT51 (2): U5G49_005089 [WRW39742.1]; U5G49_005276 (PbpC) [WRW39919.1]
GT121 (1): U5G49_006760 [WRW38014.1]
GTnc (1): U5G49_004844 [WRW39502.1]
PL33 (1): U5G49_005889 [WRW38863.1]
CBM48+GH13 (3): U5G49_005838 (TreZ) [WRW38812.1]; U5G49_005849 (GlgB) [WRW38823.1]; U5G49_005052 (GlgX) [WRW39708.1]

Together, these records describe Rhizobium indigoferae CIP 108029.